Organism: Picrophilus oshimae DSM 9789 DSM 9790, genome GCF_000008265.1 (Thermoplasmatota); 1 of 2 orthologous groups of one pathway present.

- AsnB, Asparagine synthetase B (glutamine-hydrolyzing) (COG0367; EC 6.3.5.4): PTO_RS05520 (WP_011177848.1, 235 aa)
Not found in this genome: AsnA (COG2502)

Pathway or system: Asparagine biosynthesis.
